A KEGG organism pathway
Organism: Frateuria soli (Prokaryotes > Bacteria > other Gammaproteobacteria > Frateuria)
The steps and any description are KEGG's general ones. This genome's genes are matched to them by orthology.

[Genes]
* LQ771_04815: peptidylprolyl isomerase [K03767; EC 5.2.1.8]

Name of this pathway: Viral life cycle - HIV-1 - Frateuria soli
KEGG pathway fsg03250
Class: Genetic Information Processing > Information processing in viruses
